A KEGG organism pathway
Organism: Thermus parvatiensis (Prokaryotes > Bacteria > Deinococcota > Thermus)
Derived from the reference map by orthology, which does not show that the pathway is active here.

Reactions
  L-Methionine => S-Adenosyl-L-methionine. Orthophosphate + Diphosphate + S-Adenosyl-L-methionine <=> ATP + L-Methionine + H2O (R00177, EC 2.5.1.6). Catalysed by S-adenosylmethionine synthetase: AV541_02545.
  cis-beta-D-Glucosyl-2-hydroxycinnamate => cis-2-Hydroxycinnamate. cis-beta-D-Glucosyl-2-hydroxycinnamate + H2O <=> cis-2-Hydroxycinnamate + D-Glucose (R04998, EC 3.2.1.21). Catalysed by beta-glucosidase: AV541_10735.

Name of this pathway: Biosynthesis of various plant secondary metabolites - Thermus parvatiensis
KEGG pathway tpar00999
Class: Metabolism > Biosynthesis of other secondary metabolites
